MapMan bin: Amino acid metabolism > degradation > branched-chain amino acid > branched-chain alpha-keto acid dehydrogenase complex > E1 2-oxoisovalerate dehydrogenase subcomplex > subunit beta
Species: Amborella trichopoda
Database: MapMan bin assignment (PLAZA 5.0)
Identifier: 4.2.7.2.1.2
Parent bin: Amino acid metabolism > degradation > branched-chain amino acid > branched-chain alpha-keto acid dehydrogenase complex > E1 2-oxoisovalerate dehydrogenase subcomplex

Genes assigned to this bin (1):
- ATR0697G274
